Chondroitin sulfate biosynthesis in Sparus aurata

Class: Glycan metabolism. Proteins placed by automatic annotation (unreviewed entries).

Member: protein xylosyltransferase (EC 2.4.2.26). Genes: xylt1 (A0A671U7B9), LOC115576050 (A0A671XH28), xylt2 (A0A671YNA3)
  L-seryl-[protein] + UDP-alpha-D-xylose = 3-O-(beta-D-xylosyl)-L-seryl-[protein] + UDP + H(+) [RHEA:50192]
